Sulfur relay system - Peterkaempfera bronchialis
KEGG pathway stri04122
Organism: Peterkaempfera bronchialis (Prokaryotes > Bacteria > Actinomycetota > Peterkaempfera)
Derived from the reference map by orthology, which does not show that the pathway is active here.
Class: Genetic Information Processing > Folding, sorting and degradation

Interactions and regulation (reference wiring, genes placed by orthology)
  Key: -> activation, -| inhibition, => induced expression, =| repressed expression, --- binding, -+- dissociation, ..> indirect effect, -/- lost interaction, ... state change.
  dndA/C7M71_021180 [iscS]/C7M71_006575 [iscS] -> C7M71_013470 [TST]/C7M71_022880 [TST]
  C7M71_010100 [moaD]/C7M71_013480 [moaD]/C7M71_012935 [moaD] --- C7M71_019875 [moeZR]
  C7M71_010100 [moaD]/C7M71_013480 [moaD]/C7M71_012935 [moaD] -> C7M71_020010 [MOCS2B]
  dndA/C7M71_021180 [iscS]/C7M71_006575 [iscS] -> C7M71_019875 [moeZR]

Genes
  C7M71_021180: cysteine desulfurase [K04487; EC 2.8.1.7]
  C7M71_006575: aminotransferase class V-fold PLP-dependent enzyme [K04487; EC 2.8.1.7]
  dndA (C7M71_014975): cysteine desulfurase DndA [K04487; EC 2.8.1.7]
  C7M71_013470: sulfurtransferase [K01011; EC 2.8.1.1, 2.8.1.2]
  C7M71_022880: sulfurtransferase [K01011; EC 2.8.1.1, 2.8.1.2]
  C7M71_021185: tRNA 2-thiouridine(34) synthase MnmA [K00566; EC 2.8.1.13]
  C7M71_020010: molybdenum cofactor biosynthesis protein MoaE [K03635; EC 2.8.1.12]
  C7M71_024185: GTP 3',8-cyclase MoaA [K03639; EC 4.1.99.22]
  C7M71_010100: MoaD/ThiS family protein [K03636]
  C7M71_013480: MoaD/ThiS family protein [K03636]
  C7M71_012935: MoaD/ThiS family protein [K03636]
  C7M71_019875: adenylyltransferase/sulfurtransferase MoeZ [K21147; EC 2.7.7.80, 2.7.7.-, 2.8.1.11, 2.8.1.-]
  moaC (C7M71_018525): cyclic pyranopterin monophosphate synthase MoaC [K03637; EC 4.6.1.17]
  thiS (C7M71_006315): sulfur carrier protein ThiS [K03154]
  C7M71_010095: cysteine synthase [K21148; EC 2.5.1.113]
  C7M71_029405: pyridoxal-phosphate dependent enzyme [K21148; EC 2.5.1.113]
  C7M71_010105: peptidase [K21140; EC 3.13.1.6]
